Carbohydrate-active enzymes of one genome, by CAZy family (locus or protein name [GenBank protein]).
Glycoside Hydrolases (GH) in 42 proteins; GlycosylTransferases (GT) in 22 proteins; Carbohydrate Esterases (CE) in 4 proteins; Carbohydrate-Binding Modules (CBM) in 9 proteins

GH1 (1): Tnap_0602 [ADA66698.1]
GH2 (3): Tnap_1578 [ADA67653.1]; Tnap_1182 [ADA67268.1]; Tnap_1703 [ADA67771.1]
GH3 (3): Tnap_0656 [ADA66752.1]; Tnap_0706 [ADA66801.1]; Tnap_0120 [ADA66225.1]
GH4 (3): Tnap_1513 [ADA67589.1]; Tnap_0577 [ADA66673.1]; Tnap_0550 [ADA66646.1]
GH5+CBM27 (1): Tnap_1565 [ADA67641.1]
GH10 (1): Tnap_0700 [ADA66795.1]
GH12 (2): Tnap_1284 [ADA67369.1]; Tnap_1285 [ADA67370.1]
GH13 (6): Tnap_0583 [ADA66679.1]; Tnap_0565 [ADA66661.1]; Tnap_0158 [ADA66263.1]; Tnap_0601 [ADA66697.1]; Tnap_1156 [ADA67242.1]; Tnap_0587 [ADA66683.1]
GH23 (2): Tnap_0481 [ADA66577.1]; Tnap_0006 [ADA66115.1]
GH31 (1): Tnap_0947 [ADA67036.1]
GH32 (1): Tnap_1397 [ADA67479.1]
GH36 (1): Tnap_1579 [ADA67654.1]
GH38 (2): Tnap_0606 [ADA66702.1]; Tnap_1561 [ADA67637.1]
GH42 (2): Tnap_0949 [ADA67038.1]; β-galactosidase (Tnap_1577) [ADA67652.1]
GH51 (1): Tnap_0911 [ADA67001.1]
GH57 (1): Tnap_1374 [ADA67457.1]
GH67 (1): Tnap_0685 [ADA66780.1]
GH73 (1): Tnap_0432 [ADA66528.1]
GH94 (1): Tnap_0603 [ADA66699.1]
GH106 (1): Tnap_1693 [ADA67761.1]
GH127 (1): Tnap_0910 [ADA67000.1]
GH130 (3): Tnap_0607 [ADA66703.1]; Tnap_1567 [ADA67643.1]; Tnap_0147 [ADA66252.1]
GT2 (1): Tnap_0555 [ADA66651.1]
GT4 (8): Tnap_0184 [ADA66289.1]; Tnap_0542 [ADA66638.1]; Tnap_0412 [ADA66512.1]; Tnap_0558 [ADA66654.1]; Tnap_0409 [ADA66510.1]; Tnap_0430 [ADA66526.1]; Tnap_0426 [ADA66522.1]; Tnap_1562 [ADA67638.1]
GT4+GT2 (1): Tnap_0554 [ADA66650.1]
GT5 (1): Tnap_0032 [ADA66140.1]
GT26 (1): Tnap_0109 [ADA66217.1]
GT28 (1): Tnap_0862 [ADA66954.1]
GT35 (1): Tnap_1601 [ADA67673.1]
GT51 (1): Tnap_0041 [ADA66149.1]
GT81 (1): Tnap_1563 [ADA67639.1]
GT119 (2): Tnap_0088 [ADA66196.1]; Tnap_0863 [ADA66955.1]
GT122 (1): Tnap_0429 [ADA66525.1]
GTnc (2): Tnap_0391 [ADA66493.1]; Tnap_0428 [ADA66524.1]
CE1 (1): Tnap_1753 (possible fragment) [ADA67819.1]
CE4 (1): Tnap_0743 [ADA66838.1]
CE7 (1): Tnap_0707 [ADA66802.1]
CE9 (1): Tnap_0115 [ADA66221.1]
CBM4+GH16+CBM4 (1): Tnap_0655 [ADA66751.1]
CBM22 (1): Tnap_0692 [ADA66787.1]
CBM22+CBM22+GH10+CBM9+CBM9 (1): Tnap_0691 [ADA66786.1]
CBM41+CBM48+GH13 (1): Tnap_0592 [ADA66688.1]
CBM48+CBM48+CBM48 (1): Tnap_0591 [ADA66687.1]
CBM50+CBM50 (1): Tnap_0201 [ADA66306.1]

The entry described above is Thermotoga petrophila RKU-10.